Dimethylallyl diphosphate biosynthesis in Cryobacterium roopkundense

Class: Isoprenoid biosynthesis. Proteins placed by automatic annotation (unreviewed entries).

Sub-pathway: dimethylallyl diphosphate from (2E)-4-hydroxy-3-methylbutenyl diphosphate
Step 1 of 1: 4-hydroxy-3-methylbut-2-enyl diphosphate reductase (EC 1.17.7.4). Genes: ispH (GY21_02495, A0A099JPL8)
  dimethylallyl diphosphate + 2 oxidized [2Fe-2S]-[ferredoxin] + H2O = (2E)-4-hydroxy-3-methylbut-2-enyl diphosphate + 2 reduced [2Fe-2S]-[ferredoxin] + 2 H(+) [RHEA:24825]
  isopentenyl diphosphate + 2 oxidized [2Fe-2S]-[ferredoxin] + H2O = (2E)-4-hydroxy-3-methylbut-2-enyl diphosphate + 2 reduced [2Fe-2S]-[ferredoxin] + 2 H(+) [RHEA:24488]

Sub-pathway: dimethylallyl diphosphate from isopentenyl diphosphate
Step 1 of 1: isopentenyl-diphosphate Delta-isomerase (EC 5.3.3.2). Genes: idi (GY21_00570, A0A099JWN1)
  isopentenyl diphosphate = dimethylallyl diphosphate [RHEA:23284]
